GMP biosynthesis via salvage pathway in Escherichia coli S88

Class: Purine metabolism. Proteins placed by automatic annotation (unreviewed entries).

Member: inosine kinase (EC 2.7.1.73). Genes: gsk (ECS88_0474, B7MDZ9)
  guanosine + ATP = GMP + ADP + H(+) [RHEA:27710]
  inosine + ATP = IMP + ADP + H(+) [RHEA:21140]
